L-lysine biosynthesis via DAP pathway in Geodermatophilus normandii

Class: Amino-acid biosynthesis. Proteins placed by automatic annotation (unreviewed entries).

Sub-pathway: (S)-tetrahydrodipicolinate from L-aspartate
Step 1 of 4: aspartate kinase (EC 2.7.2.4). Genes: JD79_00844 (A0A317QDD0)
  L-aspartate + ATP = 4-phospho-L-aspartate + ADP [RHEA:23776]
Step 2 of 4: aspartate-semialdehyde dehydrogenase (EC 1.2.1.11). Genes: asd (JD79_00843, A0A317QG13)
  L-aspartate 4-semialdehyde + phosphate + NADP(+) = 4-phospho-L-aspartate + NADPH + H(+) [RHEA:24284]
Step 3 of 4: 4-hydroxy-tetrahydrodipicolinate synthase (EC 4.3.3.7). Genes: dapA (JD79_02485, A0A317QKQ1)
  L-aspartate 4-semialdehyde + pyruvate = (2S,4S)-4-hydroxy-2,3,4,5-tetrahydrodipicolinate + H2O + H(+) [RHEA:34171]
Step 4 of 4: 4-hydroxy-tetrahydrodipicolinate reductase (EC 1.17.1.8). Genes: dapB (JD79_02475, A0A317QMB2)
  (S)-2,3,4,5-tetrahydrodipicolinate + NAD(+) + H2O = (2S,4S)-4-hydroxy-2,3,4,5-tetrahydrodipicolinate + NADH + H(+) [RHEA:35323]
  (S)-2,3,4,5-tetrahydrodipicolinate + NADP(+) + H2O = (2S,4S)-4-hydroxy-2,3,4,5-tetrahydrodipicolinate + NADPH + H(+) [RHEA:35331]

Sub-pathway: LL-2,6-diaminopimelate from (S)-tetrahydrodipicolinate (succinylase route)
Step 1 of 3: 2,3,4,5-tetrahydropyridine-2,6-dicarboxylate N-succinyltransferase (EC 2.3.1.117). Genes: dapD (JD79_00287, A0A317QDP1)
  (S)-2,3,4,5-tetrahydrodipicolinate + succinyl-CoA + H2O = (S)-2-succinylamino-6-oxoheptanedioate + CoA [RHEA:17325]

Sub-pathway: DL-2,6-diaminopimelate from LL-2,6-diaminopimelate
Step 1 of 1: diaminopimelate epimerase (EC 5.1.1.7). Genes: dapF (JD79_02523, A0A317QK27)
  (2S,6S)-2,6-diaminopimelate = meso-2,6-diaminopimelate [RHEA:15393]

Sub-pathway: L-lysine from DL-2,6-diaminopimelate
Step 1 of 1: diaminopimelate decarboxylase (EC 4.1.1.20). Genes: lysA (JD79_02260, A0A317QJL8)
  meso-2,6-diaminopimelate + H(+) = L-lysine + CO2 [RHEA:15101]
